# RNA processing > ribonuclease activities > RNA-dependent RNase P complex > component RPP14/POP5

Organism: Oryza alta
Source: MapMan bin assignment (PLAZA 5.0)

Genes assigned to this bin (3):
- GWHGAZTO033658
- GWHGAZTO082652
- GWHGAZTO083460

Identifier: 16.6.3.5
Parent bin: RNA processing > ribonuclease activities > RNA-dependent RNase P complex
